One subsystem of EMBL GEMs Actinobaculum massiliense FC3, a genome-scale metabolic model of Actinobaculum massiliense FC3: 3 reactions and 3 genes.
The model file names no subsystems; reactions are grouped by the subsystem or pathway that their identifiers have in BiGG, VMH, KEGG or MetaCyc, so a group may be only a fragment of its pathway.

1. Allantoinase, EC 3.5.2.5
   Allantoin + H2O → Allantoate + H+  (cytosol)
   Genes: WP_007001071.1

2. Carbamate kinase, EC 2.7.2.2
   ATP + CO2 + Ammonium ⇌ ADP + Carbamoyl phosphate + 2 H+  (cytosol)
   Genes: WP_007000570.1 or WP_007001854.1

3. Ureidoglycolate hydrolase, EC 3.5.3.19
   2 H+ + H2O + (-)-Ureidoglycolate → CO2 + Glyoxylate + 2 Ammonium  (cytosol)

Subsystem: Nitrogen metabolism